Beta-alanine metabolism in Cellulosilyticum lentocellum DSM 5427
Subsystem of AGORA2 Cellulosilyticum lentocellum DSM 5427, a genome-scale metabolic model of Cellulosilyticum lentocellum DSM 5427, version 2.01. It holds 4 reactions and 6 genes.

- 4-Aminobutanal + H2O + NAD+ -> 4-Aminobutanoate + 2 H+ + NADH in the cytosol. Aminobutyraldehyde Dehydrogenase (EC 1.2.1.-, 1.2.1.19, 1.2.1.3), encoded by (g.2732.peg.2924 or g.2732.peg.1803) or (g.2732.peg.3358 or g.2732.peg.2907).
- 4-Aminobutanal + H2O + NADP+ <-> 4-Aminobutanoate + 2 H+ + NADPH in the cytosol. 4-Aminobutyraldehyde:nad[c]+ oxidoreductase (EC 1.2.1.3), encoded by g.2732.peg.2924 or g.2732.peg.1803.
- L-aspartate + H+ -> beta-alanine + CO2 in the cytosol. Aspartate 1-Decarboxylase (EC 4.1.1.11, 4.1.1.15), encoded by g.2732.peg.2333 or g.2732.peg.3219.
- beta-Aminopropion aldehyde + H2O + NAD+ -> beta-alanine + 2 H+ + NADH in the cytosol. Beta-Aminopropion Aldehyde:NAD+ Oxidoreductase, encoded by g.2732.peg.1803 or g.2732.peg.2924.